Cholinergic synapse - Chionomys nivalis (European snow vole)
KEGG pathway cnl04725
Organism: Chionomys nivalis (European snow vole) (Eukaryotes > Animals > Mammals > Rodents)
Projected from a reference pathway through KEGG orthologs, so not all of it need apply to this organism.
Only part of this genome's gene assignments is listed here.
Class: Organismal Systems > Nervous system

[Interactions and regulation (reference wiring, genes placed by orthology)]
* Calcium cation activates Prkca/Prkcb/Prkcg.
* Acetylcholine activates Chrm2, Chrna7, Chrm1/Chrm3/Chrm5, Chrm5, Chrm3, Chrm1 and Chrna7 group (Chrna7, Chrna4, Chrnb2, Chrna3, Chrnb4, Chrna6).
* Chrm2 activates Gnai1 group (Gnai1, Gnai2, Gnai3, Gnb1, Gnb4, Gnb5, Gng3, Gng4, Gng10, Gng14, Gng12, Gngt1, Gngt2, 130864579 [GNG5], 130876612 [GNG7], 130867342 [GNG10], 130888213 [GNG11]).
* Gnai1 group inhibits Cacna1a/Cacna1b.
* Chrm1 activates 130879335 [GNAQ].
* 130879335 [GNAQ] activates Plcb3 group (Plcb3, Plcb4, Plcb1, Plcb2).
* Plcb3 group activates D-myo-Inositol 1,4,5-trisphosphate and Diacylglycerol.
* Diacylglycerol activates Prkca/Prkcb/Prkcg.
* D-myo-Inositol 1,4,5-trisphosphate activates Itpr1/Itpr2.
* Chrm3 activates 130879335 [GNAQ].
* Chrm5 activates 130879335 [GNAQ].
* Gnai1 group activates Kcnj3/Kcnj6 and Pik3cg/Pik3r5/Pik3r6.
* Gnai1 group inhibits Adcy1 group (Adcy1, Adcy2, Adcy3, Adcy4, Adcy5, Adcy6, Adcy7, Adcy8, Adcy9).
* Pik3cg/Pik3r5/Pik3r6 indirectly activates Hras/Kras/Nras.
* Hras/Kras/Nras indirectly activates Map2k1.
* Map2k1 activates Mapk1/Mapk3 by phosphorylation.
* Mapk1/Mapk3 activates Fos.
* Adcy1 group activates 3',5'-Cyclic AMP.
* 3',5'-Cyclic AMP activates Prkaca/Prkacb.
* Prkaca/Prkacb activates Sodium cation/Calcium cation.
* Prkaca/Prkacb activates Adcy1 group.
* Prkaca/Prkacb indirectly activates Mapk1/Mapk3.
* Sodium cation/Calcium cation activates Camk2b group (Camk2b, Camk2g, Camk2a, Camk2d, Camk4) and Fyn.
* Fyn activates Pik3ca group (Pik3ca, Pik3cb, Pik3cd, Pik3r2, Pik3r3, Pik3r1).
* Pik3ca group activates Akt2/Akt3/Akt1 by phosphorylation.
* Akt2/Akt3/Akt1 activates Bcl2.
* Camk2b group indirectly activates Mapk1/Mapk3.
* Mapk1/Mapk3 indirectly activates Creb1 group (Creb1, Atf4, Creb3l2, Creb3l1, Creb3, Creb3l4, Creb5, 130876082 [CREB3], 130876108 [CREB3]).
* Chrna7 group activates Jak2.
* Jak2 activates Pik3ca group.

[Genes]
* Chat (130874929): choline O-acetyltransferase [K00623; EC 2.3.1.6]
* Pik3ca (130865845): phosphatidylinositol-4,5-bisphosphate 3-kinase catalytic subunit alpha/beta/delta [K00922; EC 2.7.1.153]
* Pik3cb (130873443): phosphatidylinositol-4,5-bisphosphate 3-kinase catalytic subunit alpha/beta/delta [K00922; EC 2.7.1.153]
* Pik3cd (130883854): phosphatidylinositol-4,5-bisphosphate 3-kinase catalytic subunit alpha/beta/delta [K00922; EC 2.7.1.153]
* Ache (130870842): acetylcholinesterase [K01049; EC 3.1.1.7]
* Bcl2 (130874323): apoptosis regulator Bcl-2 [K02161]
* Pik3r2 (130862594): phosphoinositide-3-kinase regulatory subunit alpha/beta/delta [K02649]
* Pik3r3 (130883455): phosphoinositide-3-kinase regulatory subunit alpha/beta/delta [K02649]
* Pik3r1 (130887180): phosphoinositide-3-kinase regulatory subunit alpha/beta/delta [K02649]
* Prkca (130876971): classical protein kinase C alpha type [K02677; EC 2.7.11.13]
* Hras (130879458): GTPase HRas [K02833]
* Chrm1 (130880683): muscarinic acetylcholine receptor M1 [K04129]
* Chrm2 (130881852): muscarinic acetylcholine receptor M2 [K04130]
* Chrm3 (130886199): muscarinic acetylcholine receptor M3 [K04131]
* Chrm5 (130881120): muscarinic acetylcholine receptor M5 [K04133]
* Cacna1a (130863752): voltage-dependent calcium channel P/Q type alpha-1A [K04344]
* Prkaca (130863702): protein kinase A [K04345; EC 2.7.11.11]
* Prkacb (130889394): protein kinase A [K04345; EC 2.7.11.11]
* Gng14 (130863935): guanine nucleotide-binding protein G(I)/G(S)/G(O) subunit gamma-12 [K04347]
* Gng12 (130885117): guanine nucleotide-binding protein G(I)/G(S)/G(O) subunit gamma-12 [K04347]
* Map2k1 (130872680): mitogen-activated protein kinase kinase 1 [K04368; EC 2.7.12.2]
* Mapk1 (130870805): mitogen-activated protein kinase 1/3 [K04371; EC 2.7.11.24]
* Mapk3 (130879475): mitogen-activated protein kinase 1/3 [K04371; EC 2.7.11.24]
* Atf4 (130888772): cyclic AMP-dependent transcription factor ATF-4 [K04374]
* Fos (130883146): proto-oncogene protein c-fos [K04379]
* Jak2 (130879302): Janus kinase 2 [K04447; EC 2.7.10.2]
* Akt2 (130862153): RAC serine/threonine-protein kinase [K04456; EC 2.7.11.1]
* Akt3 (130874822): RAC serine/threonine-protein kinase [K04456; EC 2.7.11.1]
* Akt1 (130882484): RAC serine/threonine-protein kinase [K04456; EC 2.7.11.1]
* Camk2b (130875433): calcium/calmodulin-dependent protein kinase (CaM kinase) II [K04515; EC 2.7.11.17]
* Camk2g (130884638): calcium/calmodulin-dependent protein kinase (CaM kinase) II [K04515; EC 2.7.11.17]
* Camk2a (130886462): calcium/calmodulin-dependent protein kinase (CaM kinase) II [K04515; EC 2.7.11.17]
* Camk2d (130889692): calcium/calmodulin-dependent protein kinase (CaM kinase) II [K04515; EC 2.7.11.17]
* Gnb1 (130883524): guanine nucleotide-binding protein G(I)/G(S)/G(T) subunit beta-1 [K04536]
* Gnb4 (130865890): guanine nucleotide-binding protein subunit beta-4 [K04538]
* Gnb5 (130873764): guanine nucleotide-binding protein subunit beta-5 [K04539]
* Gng3 (130879631): guanine nucleotide-binding protein G(I)/G(S)/G(O) subunit gamma-3 [K04540]
* Gng4 (130885746): guanine nucleotide-binding protein G(I)/G(S)/G(O) subunit gamma-4 [K04541]
* 130864579: guanine nucleotide-binding protein G(I)/G(S)/G(O) subunit gamma-5 [K04542]
* 130876612: guanine nucleotide-binding protein G(I)/G(S)/G(O) subunit gamma-7 [K04543]
* 130867342: guanine nucleotide-binding protein G(I)/G(S)/G(O) subunit gamma-10 [K04545]
* Gng10 (130888047): guanine nucleotide-binding protein G(I)/G(S)/G(O) subunit gamma-10 [K04545]
* 130888213: guanine nucleotide-binding protein G(I)/G(S)/G(O) subunit gamma-11 [K04546]
* Gngt1 (130885875): guanine nucleotide-binding protein G(T) subunit gamma-T1 [K04548]
* Gngt2 (130877417): guanine nucleotide-binding protein G(I)/G(S)/G(O) subunit gamma-T2 [K04549]
* Gnai1 (130866963): guanine nucleotide-binding protein G(i) subunit alpha [K04630]
* Gnai2 (130872781): guanine nucleotide-binding protein G(i) subunit alpha [K04630]
* Gnai3 (130890223): guanine nucleotide-binding protein G(i) subunit alpha [K04630]
* 130879335: guanine nucleotide-binding protein G(q) subunit alpha [K04634]
* Chrna3 (130872995): nicotinic acetylcholine receptor alpha-3 [K04805]
* Chrna4 (130881695): nicotinic acetylcholine receptor alpha-4 [K04806]
* Chrna6 (130862865): nicotinic acetylcholine receptor alpha-6 [K04808]
* Chrna7 (130865514): nicotinic acetylcholine receptor alpha-7 [K04809]
* Chrnb2 (130890238): nicotinic acetylcholine receptor beta-2 [K04813]
* Chrnb4 (130872945): nicotinic acetylcholine receptor beta-4 [K04815]
* Cacna1b (130864501): voltage-dependent calcium channel N type alpha-1B [K04849]
* Cacna1c (130876870): voltage-dependent calcium channel L type alpha-1C [K04850]
* Cacna1d (130875164): voltage-dependent calcium channel L type alpha-1D [K04851]
* Cacna1f (130868045): voltage-dependent calcium channel L type alpha-1F [K04853]
* Cacna1s (130874212): voltage-dependent calcium channel L type alpha-1S [K04857]
* Kcnq1 (130879508): potassium voltage-gated channel KQT-like subfamily member 1 [K04926]
* Kcnq2 (130882118): potassium voltage-gated channel KQT-like subfamily member 2 [K04927]
* Kcnq3 (130888560): potassium voltage-gated channel KQT-like subfamily member 3 [K04928]
* Kcnq4 (130883911): potassium voltage-gated channel KQT-like subfamily member 4 [K04929]
* Itpr1 (130869356): inositol 1,4,5-triphosphate receptor type 1 [K04958]
* Itpr2 (130888731): inositol 1,4,5-triphosphate receptor type 2 [K04959]
* Kcnj2 (130878555): potassium inwardly-rectifying channel subfamily J member 2 [K04996]
* Kcnj3 (130864914): potassium inwardly-rectifying channel subfamily J member 3 [K04997]
* Kcnj6 (130871034): potassium inwardly-rectifying channel subfamily J member 6 [K05000]
* Kcnj12 (130878421): potassium inwardly-rectifying channel subfamily J member 12/18 [K05005]
* Kcnj14 (130868958): potassium inwardly-rectifying channel subfamily J member 14 [K05007]
* Fyn (130890613): tyrosine-protein kinase Fyn [K05703; EC 2.7.10.2]
* Plcb3 (130879697): phosphatidylinositol phospholipase C, beta [K05858; EC 3.1.4.11]
* Plcb4 (130881153): phosphatidylinositol phospholipase C, beta [K05858; EC 3.1.4.11]
* Plcb1 (130881178): phosphatidylinositol phospholipase C, beta [K05858; EC 3.1.4.11]
* Plcb2 (130881701): phosphatidylinositol phospholipase C, beta [K05858; EC 3.1.4.11]
* Camk4 (130886639): calcium/calmodulin-dependent protein kinase IV [K05869; EC 2.7.11.17]
* Creb1 (130864321): cyclic AMP-responsive element-binding protein 1 [K05870]
* Kras (130872316): GTPase KRas [K07827]
* Nras (130889791): GTPase NRas [K07828]
* Adcy1 (130875491): adenylate cyclase 1 [K08041; EC 4.6.1.1]
* Adcy2 (130887307): adenylate cyclase 2 [K08042; EC 4.6.1.1]
* Adcy3 (130873203): adenylate cyclase 3 [K08043; EC 4.6.1.1]
* Adcy4 (130885219): adenylate cyclase 4 [K08044; EC 4.6.1.1]
* Adcy5 (130871078): adenylate cyclase 5 [K08045; EC 4.6.1.1]
* Adcy6 (130888520): adenylate cyclase 6 [K08046; EC 4.6.1.1]
* Adcy7 (130863342): adenylate cyclase 7 [K08047; EC 4.6.1.1]
* Adcy8 (130888580): adenylate cyclase 8 [K08048; EC 4.6.1.1]
* Adcy9 (130876878): adenylate cyclase 9 [K08049; EC 4.6.1.1]
* Creb5 (130879277): cyclic AMP-responsive element-binding protein 5 [K09047]
* 130876082: cyclic AMP-responsive element-binding protein 3 [K09048]
* 130876108: cyclic AMP-responsive element-binding protein 3 [K09048]
* Creb3l2 (130879071): cyclic AMP-responsive element-binding protein 3 [K09048]
* Creb3l1 (130881356): cyclic AMP-responsive element-binding protein 3 [K09048]
* Creb3 (130888190): cyclic AMP-responsive element-binding protein 3 [K09048]
* Creb3l4 (130889670): cyclic AMP-responsive element-binding protein 3 [K09048]
* Slc5a7 (130861928): solute carrier family 5 (high affinity choline transporter), member 7 [K14387]
* Slc18a3 (130874945): MFS transporter, DHA1 family, solute carrier family 18 (vesicular acetylcholine transporter), member A3 [K14636]
* Prkcb (130879156): classical protein kinase C beta type [K19662; EC 2.7.11.13]
* Prkcg (130869888): classical protein kinase C gamma type [K19663; EC 2.7.11.13]
* Pik3cg (130882474): phosphatidylinositol-4,5-bisphosphate 3-kinase catalytic subunit gamma [K21289; EC 2.7.1.153]
* Pik3r5 (130877518): phosphoinositide-3-kinase regulatory subunit 5/6 [K21290]
* Pik3r6 (130878021): phosphoinositide-3-kinase regulatory subunit 5/6 [K21290]
